MapMan bin: Protein modification > methylation
Species: Miscanthus sinensis
Database: MapMan bin assignment (PLAZA 5.0)
Identifier: 18.10
Parent bin: Protein modification
Child terms with annotated genes: Protein modification > methylation > glutamate O-carboxy-methyltransferase (2); Protein modification > methylation > type-I arginine N-methyltransferase (PRMT10) (2); Protein modification > methylation > type-II arginine N-methyltransferase (PRMT7) (1); Protein modification > methylation > protein-S-isoprenylcysteine O-carboxy-methyltransferase (2)

Protein modification > methylation > glutamate O-carboxy-methyltransferase (2):
Misin07G169800, Misin13G025600

Protein modification > methylation > type-I arginine N-methyltransferase (PRMT10) (2):
- Misin18G033800
- Misin19G030800

Protein modification > methylation > type-II arginine N-methyltransferase (PRMT7) (1):
Misin19G008600

Protein modification > methylation > protein-S-isoprenylcysteine O-carboxy-methyltransferase (2):
Misin11G173200, Misin12G226200
